UDP-alpha-D-xylose biosynthesis in Colletotrichum trifolii

Class: Nucleotide-sugar biosynthesis. Proteins placed by automatic annotation (unreviewed entries).

Sub-pathway: UDP-alpha-D-xylose from UDP-alpha-D-glucuronate
Step 1 of 1: UDP-glucuronate decarboxylase (EC 4.1.1.35). Genes: UXS4 (CTRI78_v005646, A0A4R8REH6)
  UDP-alpha-D-glucuronate + H(+) = UDP-alpha-D-xylose + CO2 [RHEA:23916]
